Virion - Herpesvirus - Bombus affinis (rusty patched bumble bee)
KEGG pathway baff03266
Organism: Bombus affinis (rusty patched bumble bee) (Eukaryotes > Animals > Insects > Hymenoptera)
Derived from the reference map by orthology, which does not show that the pathway is active here.
Class: Genetic Information Processing > Information processing in viruses

[Genes]
- Ide (126924114): insulin-degrading enzyme isoform X1 [K01408; EC 3.4.24.56]
- Lerp (126914013): cation-independent mannose-6-phosphate receptor isoform X1 [K06564]
